A KEGG organism pathway
Organism: Archaeoglobus sulfaticallidus (Prokaryotes > Archaea > Methanobacteriota > Archaeoglobus)
Projected from a reference pathway through KEGG orthologs, so not all of it need apply to this organism.

## Interactions and regulation (reference wiring, genes placed by orthology)
  Key: -> activation, -| inhibition, => induced expression, =| repressed expression, --- binding, -+- dissociation, ..> indirect effect, -/- lost interaction, ... state change.
  Orthophosphate is linked to the complex of Asulf_00429 [pstB] + Asulf_00430 [pstA] + Asulf_00431 [pstC] + Asulf_00432 [pstS] (relation type not given)
  Tungstate is linked to the complex of Asulf_00544 [tupC] + Asulf_00545 [tupB] + Asulf_00546 [tupA] (relation type not given)
  Alkanesulfonate is linked to the complex of Asulf_00357 [ssuB] + Asulf_00358 [ssuC] + Asulf_00359 [ssuA] (relation type not given)
  Heme is linked to the complex of Asulf_01137 [ccmA] + Asulf_01136 [ccmB] + Asulf_01991 [ccmC] (relation type not given)
  L-Valine/L-Leucine/L-Isoleucine is linked to the complex of Asulf_00232 [livF]/Asulf_01787 [livF]/Asulf_01861 [livF] + Asulf_00231 [livG]/Asulf_01786 [livG]/Asulf_01860 [livG] + Asulf_00230 [livM]/Asulf_01783 [livM]/Asulf_01859 [livM] + Asulf_00229 [livH]/Asulf_01784 [livH]/Asulf_01858 [livH] + Asulf_00228 [livK]/Asulf_01785 [livK]/Asulf_01857 [livK] (relation type not given)
  Adenosine/Inosine/Uridine is linked to the complex of Asulf_01796 [bmpA] + Asulf_02097 [nupC] + Asulf_02099 [nupA] + Asulf_02098 [nupB] (relation type not given)
  Cobalt ion is linked to the complex of Asulf_01878 [cbiQ]/Asulf_02239 [cbiQ] + Asulf_01880 [cbiM]/Asulf_02237 [cbiM] + Asulf_01877 [cbiO]/Asulf_02240 [cbiO] + Asulf_01879 [cbiN]/Asulf_02238 [cbiN] (relation type not given)
  Nickel is linked to the complex of Asulf_01878 [cbiQ]/Asulf_02239 [cbiQ] + Asulf_01880 [cbiM]/Asulf_02237 [cbiM] + Asulf_01877 [cbiO]/Asulf_02240 [cbiO] (relation type not given)
  Biotin is linked to Asulf_01279 [bioY] (relation type not given)
  Biotin is linked to the complex of Asulf_01281 [ecfT] + Asulf_01280 [ecfA1] + Asulf_01279 [bioY] (relation type not given)

## Genes
  Asulf_00546: ABC-type tungstate transport system, permease component [K05772]
  Asulf_00545: ABC-type tungstate transport system, periplasmic component [K05773]
  Asulf_00544: phosphate ABC transporter ATP-binding protein, PhoT family [K06857; EC 7.3.2.6]
  Asulf_00359: hypothetical protein [K15553]
  Asulf_00358: ABC-type nitrate/sulfonate/bicarbonate transport system, permease component [K15554]
  Asulf_00357: ABC-type nitrate/sulfonate/bicarbonate transport system, ATPase component [K15555; EC 7.6.2.14]
  Asulf_01796: nucleoside-binding protein [K07335]
  Asulf_02098: nucleoside ABC transporter membrane protein [K23535]
  Asulf_02097: nucleoside ABC transporter membrane protein [K23536]
  Asulf_02099: nucleoside ABC transporter ATP-binding protein [K23537]
  Asulf_00432: phosphate ABC transporter substrate-binding protein, PhoT family [K02040]
  Asulf_00431: phosphate ABC transporter membrane protein 1, PhoT family [K02037]
  Asulf_00430: phosphate ABC transporter membrane protein 2, PhoT family [K02038]
  Asulf_00429: phosphate ABC transporter ATP-binding protein, PhoT family [K02036; EC 7.3.2.1]
  Asulf_00228: amino acid/amide ABC transporter substrate-binding protein, HAAT family [K01999]
  Asulf_01785: amino acid/amide ABC transporter substrate-binding protein, HAAT family [K01999]
  Asulf_01857: amino acid/amide ABC transporter substrate-binding protein, HAAT family [K01999]
  Asulf_00229: hypothetical protein [K01997]
  Asulf_01784: amino acid/amide ABC transporter membrane protein 1, HAAT family [K01997]
  Asulf_01858: amino acid/amide ABC transporter membrane protein 1, HAAT family [K01997]
  Asulf_00230: ABC-type branched-chain amino acid transport system, permease component [K01998]
  Asulf_01783: amino acid/amide ABC transporter membrane protein 2, HAAT family [K01998]
  Asulf_01859: amino acid/amide ABC transporter membrane protein 2, HAAT family [K01998]
  Asulf_00231: ABC-type branched-chain amino acid transport systems, ATPase component [K01995]
  Asulf_01786: amino acid/amide ABC transporter ATP-binding protein 1, HAAT family [K01995]
  Asulf_01860: amino acid/amide ABC transporter ATP-binding protein 1, HAAT family [K01995]
  Asulf_00232: ABC-type branched-chain amino acid transport systems, ATPase component [K01996]
  Asulf_01787: amino acid/amide ABC transporter ATP-binding protein 2, HAAT family [K01996]
  Asulf_01861: amino acid/amide ABC transporter ATP-binding protein 2, HAAT family [K01996]
  Asulf_01879: hypothetical protein [K02009]
  Asulf_02238: cobalt transport protein [K02009]
  Asulf_01880: ABC-type Co2+ transport system, permease component [K02007]
  Asulf_02237: cobalamin biosynthesis protein CbiM [K02007]
  Asulf_01878: cobalt ABC transporter, permease protein CbiQ [K02008]
  Asulf_02239: cobalt ABC transporter, permease protein CbiQ [K02008]
  Asulf_01877: ABC-type cobalt transport system, ATPase component [K02006]
  Asulf_02240: cobalt transport protein ATP-binding subunit [K02006]
  Asulf_01279: hypothetical protein [K03523]
  Asulf_01281: hypothetical protein [K16785]
  Asulf_01280: ATPase component of various ABC-type transport systems, containing duplicated ATPase [K16786; EC 7.-.-.-]
  Asulf_01991: hypothetical protein [K02195]
  Asulf_01136: ABC-type transport system involved in cytochrome c biogenesis, permease component [K02194]
  Asulf_01137: hypothetical protein [K02193; EC 7.6.2.5]

Name of this pathway: ABC transporters - Archaeoglobus sulfaticallidus
KEGG pathway ast02010
Class: Environmental Information Processing > Membrane transport
